Monobactam biosynthesis - Waddlia chondrophila
KEGG pathway wch00261
Organism: Waddlia chondrophila (Prokaryotes > Bacteria > Chlamydiota > Waddlia)
Derived from the reference map by orthology, which does not show that the pathway is active here.
Class: Metabolism > Biosynthesis of other secondary metabolites

Monobactams are beta-lactam antibiotics containing a monocyclic beta-lactam nucleus, which is structurally different from penicillin and cephalosporin core structures with another fused ring. This diagram shows biosynthesis of nocardicin A, a naturally occurring monobactam, via the pentapeptide formed by condensation of L-4-hydroxyphenylglycine (L-pHPG), L-arginine and L-serine. Other naturally occurring monobactams are also shown but the biosynthetic pathway is not yet fully characterized. Sulfazecin and other 3-aminomonobactamic acid derivatives are derived from serine or threonine, and tabtoxinine-beta-lactam is a phytotoxin. Aztreonam, a synthetic monobactam originally isolated as SQ 26,180 from Chromobacterium violaceum, is the first clinically used monobactam.

Reactions
- L-Aspartate => 4-Phospho-L-aspartate. ATP + L-Aspartate <=> ADP + 4-Phospho-L-aspartate (R00480, EC 2.7.2.4). Catalysed by aspartate kinase: lysC (wcw_0862).
- Pyruvate + L-Aspartate 4-semialdehyde => (2S,4S)-4-Hydroxy-2,3,4,5-tetrahydrodipicolinate. L-Aspartate 4-semialdehyde + Pyruvate <=> (2S,4S)-4-Hydroxy-2,3,4,5-tetrahydrodipicolinate + H2O (R10147, EC 4.3.3.7). Catalysed by 4-hydroxy-tetrahydrodipicolinate synthase: dapA (wcw_0765).
- (2S,4S)-4-Hydroxy-2,3,4,5-tetrahydrodipicolinate => 2,3,4,5-Tetrahydrodipicolinate. 2,3,4,5-Tetrahydrodipicolinate + NAD+ + H2O <=> (2S,4S)-4-Hydroxy-2,3,4,5-tetrahydrodipicolinate + NADH + H+ (R04198, EC 1.17.1.8). Catalysed by 4-hydroxy-tetrahydrodipicolinate reductase: dapB (wcw_0766).
- (2S,4S)-4-Hydroxy-2,3,4,5-tetrahydrodipicolinate => 2,3,4,5-Tetrahydrodipicolinate. 2,3,4,5-Tetrahydrodipicolinate + NADP+ + H2O <=> (2S,4S)-4-Hydroxy-2,3,4,5-tetrahydrodipicolinate + NADPH + H+ (R04199, EC 1.17.1.8). Catalysed by 4-hydroxy-tetrahydrodipicolinate reductase: dapB.

Other genes on the map
- asd (wcw_0973): Aspartate-semialdehyde dehydrogenase [K00133; EC 1.2.1.11]

Compounds on the reference map, across all species
S-Adenosyl-L-methionine; Pyruvate; L-Aspartate; Sulfate; L-Arginine; L-Serine; L-Tyrosine; L-Threonine; Adenylyl sulfate; L-Aspartate 4-semialdehyde; Isonocardicin A; 3-(4-Hydroxyphenyl)pyruvate; Nocardicin E; Nocardicin A; 4-Phospho-L-aspartate; (S)-4-Hydroxymandelate; 4-Hydroxyphenylglyoxylate; 2,3,4,5-Tetrahydrodipicolinate; N-Acetyl-L-2-amino-6-oxopimelate; L-4-Hydroxyphenylglycine; SQ 26180; Nocardicin C; Isonocardicin C; Nocardicin G; (2S,4S)-4-Hydroxy-2,3,4,5-tetrahydrodipicolinate; C20911; C20912; C20913; C20914; C20915; C20916; Tabtoxin; Tabtoxinine-beta-lactam; Isotabtoxin; Tabtoxinine-delta-lactam; N1-Acetyl-tabtoxinine-beta-lactam; Sulfazecin; MM 42842; 3alpha-Hydroxy-3-aminoacylmonobactamic acid

Related pathways
- Alanine, aspartate and glutamate metabolism; Glycine, serine and threonine metabolism; Lysine biosynthesis; Phenylalanine, tyrosine and tryptophan biosynthesis
